Organism: Mus musculus
Source: Rat Genome Database disease ontology annotations
Evidence codes: ISO sequence orthology

Genes annotated directly (49):
- Col5a1 (collagen, type V, alpha 1): ISO from ClinVar PMID:22696272
- Opa3 (optic atrophy 3): ISO from ClinVar PMID:25741868
- Col9a1 (collagen, type IX, alpha 1): ISO from ClinVar PMID:25741868
- Scn8a (sodium channel, voltage-gated, type VIII, alpha): ISO from ClinVar PMID:25741868
- Flcn (folliculin): ISO from ClinVar PMID:15852235
- Acads (acyl-Coenzyme A dehydrogenase, short chain): ISO from ClinVar PMID:25741868
- Nf1 (neurofibromin 1): ISO from ClinVar PMID:10094256
- Mitf (melanogenesis associated transcription factor): ISO from ClinVar PMID:25741868
- Sox5 (SRY (sex determining region Y)-box 5): ISO from ClinVar PMID:25741868
- Ptch1 (patched 1): ISO from ClinVar PMID:25741868
- Tlk2 (tousled-like kinase 2 (Arabidopsis)): ISO from ClinVar PMID:28492532
- Acta2 (actin alpha 2, smooth muscle, aorta): ISO from ClinVar PMID:25741868
- Chrnb2 (cholinergic receptor nicotinic beta 2 subunit): ISO from ClinVar PMID:26467025
- Mylk (myosin, light polypeptide kinase): ISO from ClinVar PMID:25741868
- Trps1 (transcriptional repressor GATA binding 1): ISO from ClinVar PMID:11112658
- Yars2 (tyrosyl-tRNA synthetase 2 (mitochondrial)): ISO from ClinVar PMID:25741868
- Stk11 (serine/threonine kinase 11): ISO from ClinVar PMID:25741868
- Clcn7 (chloride channel, voltage-sensitive 7): ISO from ClinVar PMID:11741829
- Raf1 (Raf1 proto-oncogene, serine/threonine kinase): ISO from ClinVar PMID:17603482
- Igf1r (insulin-like growth factor I receptor): ISO from ClinVar PMID:28492532
- Gpr143 (G protein-coupled receptor 143): ISO from ClinVar PMID:16704458
- Ryr1 (ryanodine receptor 1, skeletal muscle): ISO from ClinVar PMID:25741868
- Dnmt3a (DNA methyltransferase 3A): ISO from ClinVar PMID:28492532
- Myh6 (myosin, heavy polypeptide 6, cardiac muscle, alpha): ISO from ClinVar PMID:28492532
- Qrich1 (glutamine-rich 1): ISO from ClinVar PMID:25741868
- Flna (filamin, alpha): ISO from ClinVar PMID:25741868
- Fbn2 (fibrillin 2): ISO from ClinVar PMID:24033266
- Nlrp3 (NLR family, pyrin domain containing 3): ISO from ClinVar PMID:11687797
- Slc6a1 (solute carrier family 6 (neurotransmitter transporter, GABA), member 1): ISO from ClinVar PMID:28492532
- Spred1 (sprouty protein with EVH-1 domain 1, related sequence): ISO from ClinVar PMID:17704776
- Aldh18a1 (aldehyde dehydrogenase 18 family, member A1): ISO from ClinVar PMID:28492532
- Adamts2 (ADAM metallopeptidase with thrombospondin type 1 motif 2): ISO from ClinVar PMID:28492532
- mt-Tt (tRNA threonine, mitochondrial): ISO from ClinVar PMID:31965079
- Krt9 (keratin 9): ISO from ClinVar PMID:22262370
- Map2k2 (mitogen-activated protein kinase kinase 2): ISO from ClinVar PMID:24033266
- Vps13b (vacuolar protein sorting 13B): ISO from ClinVar PMID:15141358
- Fras1 (Fraser extracellular matrix complex subunit 1): ISO from ClinVar PMID:25741868
- Gfer (growth factor, augmenter of liver regeneration): ISO from ClinVar PMID:25741868
- Man1b1 (mannosidase, alpha, class 1B, member 1): ISO from ClinVar PMID:24566669
- Chd5 (chromodomain helicase DNA binding protein 5): ISO from ClinVar PMID:25741868
- Gjb2 (gap junction protein, beta 2): ISO from ClinVar PMID:10376574
- Pms2 (PMS1 homolog2, mismatch repair system component): ISO from ClinVar PMID:17576681
- Bicd2 (BICD cargo adaptor 2): ISO from ClinVar PMID:23664116
- Rint1 (RAD50 interactor 1): ISO from ClinVar PMID:25741868
- Mpo (myeloperoxidase): ISO from ClinVar PMID:15108282
- mt-Co1 (cytochrome c oxidase I, mitochondrial): ISO from ClinVar PMID:15647368
- Pten (phosphatase and tensin homolog): ISO from ClinVar PMID:23161105
- Scn4a (sodium channel, voltage-gated, type IV, alpha): ISO from ClinVar PMID:1310898
- Col12a1 (collagen, type XII, alpha 1): ISO from ClinVar PMID:25741868

Genes annotated directly: ISO from ClinVar (13):
Arid2, Ash1l, Chd2, Chd8, Hivep2, Hnrnpu, Hspb1, mt-Atp6, Sash3, Scaf1, Sms, Tsc1, Wasf1

Disease: Cafe au lait Spots, Multiple
Identifier: DOID:9002182
Parent terms: is a Cafe-au-Lait Spots
